Organism: Gilliamella bombicola. Proteins placed by automatic annotation (unreviewed entries).

Sub-pathway: AMP from IMP
Step 1 of 2: adenylosuccinate synthase (EC 6.3.4.4). Genes: purA (GA0061081_1083, A0A1C4C9Y7)
  IMP + L-aspartate + GTP = N(6)-(1,2-dicarboxyethyl)-AMP + GDP + phosphate + 2 H(+) [RHEA:15753]
Step 2 of 2: adenylosuccinate lyase (EC 4.3.2.2). Genes: GA0061081_10954 (A0A1C4CKB6)
  N(6)-(1,2-dicarboxyethyl)-AMP = fumarate + AMP [RHEA:16853]
  (2S)-2-[5-amino-1-(5-phospho-beta-D-ribosyl)imidazole-4-carboxamido]succinate = 5-amino-1-(5-phospho-beta-D-ribosyl)imidazole-4-carboxamide + fumarate [RHEA:23920]

Not placed at a step:
Other members. Genes: GA0061081_11240 (A0A1C4D0I6)

Pathway: AMP biosynthesis via de novo pathway (purine metabolism) in Gilliamella bombicola.
